Organism: Cenchrus purpureus
Source: MapMan bin assignment (PLAZA 5.0)

Genes assigned to this bin (1):
- GWHGAORA028704

MapMan bin: Protein translocation > nucleus > nucleocytoplasmic transport > nuclear pore complex (NPC) > inner ring > scaffold nucleoporin (NUP188)
Identifier: 23.5.1.1.2.2
Parent bin: Protein translocation > nucleus > nucleocytoplasmic transport > nuclear pore complex (NPC) > inner ring
